# PRNP
Organism: Callithrix jacchus
Protein name: Major prion protein

Receptors in cell-cell communication lists:
ADGRG6: listed by ConnectomeDB2025; inferred from the human pair; PMID 27501152
NCAM1: listed by ConnectomeDB2025; inferred from the human pair; PMID 11743735
NRP1: listed by ConnectomeDB2025; inferred from the human pair; PMID 15695515